KBase model GCF_000014245.1: Propanoate metabolism
Organism: Chelativorans sp. BNC1
8 reactions and 5 genes.
The model file names no subsystems; reactions are grouped by the subsystem or pathway that their identifiers have in BiGG, VMH, KEGG or MetaCyc, so a group may be only a fragment of its pathway.

1. 2-Methyl-3-oxopropanoate:NAD+ oxidoreductase (CoA-propanoylating) (rxn00671_c0), EC 1.2.1.27
   NAD + CoA + 3-Oxo-2-methylpropanoate ⇌ NADH + CO2 + Propionyl-CoA  (cytosol)
   Genes: MESO_RS18585
   KEGG R00922

2. Propanoate:CoA ligase (ADP-forming) (rxn00669_c0), EC 6.2.1.13
   ATP + CoA + Propionate ⇌ ADP + Phosphate + Propionyl-CoA  (cytosol)
   Genes: MESO_RS19145
   KEGG R00920

3. glycerone-phosphate phosphate-lyase (methylglyoxal-forming) (rxn00748_c0), EC 4.2.3.3
   Glycerone-phosphate → Phosphate + 2-Oxopropanal  (cytosol)
   Genes: MESO_RS19960
   KEGG R01016

4. ATP:propanoate adenylyltransferase (rxn00986_c0), EC 6.2.1.1, 6.2.1.17
   PPi + Propionyladenylate → ATP + Propionate  (cytosol)
   Genes: MESO_RS19145
   KEGG R01354

5. ATP:propanoate phosphotransferase (rxn00985_c0), EC 2.7.2.1, 2.7.2.15
   ATP + Propionate ⇌ ADP + Propionyl phosphate  (cytosol)
   Genes: MESO_RS13105
   KEGG R01353

6. Propionyladenylate:CoA propionyltransferase (rxn00675_c0), EC 6.2.1.1, 6.2.1.17
   CoA + Propionyladenylate → AMP + H+ + Propionyl-CoA  (cytosol)
   Genes: MESO_RS19145
   KEGG R00926

7. 2-Hydroxybutane-1,2,3-tricarboxylate hydro-lyase (rxn03060_c0), EC 4.2.1.79
   2-Methylcitrate ⇌ H2O + cis-2-Methylaconitate  (cytosol)
   Genes: MESO_RS14485
   KEGG R04424

8. propanoyl-CoA:formate C-propanoyltransferase (rxn04794_c0), EC 2.3.1.-, 2.3.1.54
   CoA + 2-Oxobutyrate → Formate + Propionyl-CoA  (cytosol)
   KEGG R06987

Genes: MESO_RS18585, MESO_RS19960, MESO_RS19145, MESO_RS14485, MESO_RS13105